Pathway: Phenylalanine metabolism - Camponotus floridanus (Florida carpenter ant)
KEGG pathway cfo00360
Organism: Camponotus floridanus (Florida carpenter ant) (Eukaryotes > Animals > Insects > Hymenoptera)
Genes are placed on KEGG's reference pathway by orthology. The organism may not use every step.
Class: Metabolism > Amino acid metabolism

Reactions
* Phenylpyruvate <=> L-Phenylalanine. L-Phenylalanine + 2-Oxoglutarate <=> Phenylpyruvate + L-Glutamate (R00694, EC 2.6.1.1, 2.6.1.5). Catalysed by tyrosine aminotransferase: Tat (105254667); aspartate aminotransferase, cytoplasmic: Got1 (105251033); aspartate aminotransferase, mitochondrial: Got2 (105252514).
* Phenylpyruvate => 2-Hydroxyphenylacetate. Phenylpyruvate + Oxygen <=> 2-Hydroxyphenylacetate + CO2 (R01372, EC 1.13.11.27). Catalysed by 4-hydroxyphenylpyruvate dioxygenase: Hpd (105251359).
* L-Phenylalanine => Phenethylamine. L-Phenylalanine <=> Phenethylamine + CO2 (R00699, EC 4.1.1.28). Catalysed by aromatic-L-amino-acid/L-tryptophan decarboxylase: 105254413, 105254416.
* L-Phenylalanine => L-Tyrosine. Tetrahydrobiopterin + L-Phenylalanine + Oxygen <=> Dihydrobiopterin + L-Tyrosine + H2O (R01795, EC 1.14.16.1). Catalysed by phenylalanine-4-hydroxylase: Hn (105257274).
